# Secondary metabolism > terpenoids > carotenoid biosynthesis > apocarotenoids > zaxinone synthase (ZAS)

Organism: Manihot esculenta
Source: MapMan bin assignment (MapMan store resource 540)

Genes assigned to this bin (3):
- LOC110602902 (carotenoid 9,10(9',10')-cleavage dioxygenase 1)
- LOC110611180 (carotenoid 9,10(9',10')-cleavage dioxygenase 1)
- manes.03g058000

Identifier: 9.1.6.3.3
Parent bin: Secondary metabolism > terpenoids > carotenoid biosynthesis > apocarotenoids
